Cellular respiration > tricarboxylic acid cycle > succinate dehydrogenase complex > components > component SDH7
Carica papaya, MapMan bin assignment (PLAZA 5.0)

Identifier: 2.3.6.1.7
Parent bin: Cellular respiration > tricarboxylic acid cycle > succinate dehydrogenase complex > components

Genes assigned to this bin (1):
- Cpa.g.c35589.2
